Organism: Brevibacterium siliguriense. Proteins placed by automatic annotation (unreviewed entries).

Other members. Genes: lspA (SAMN04489752_1986, A0A1H1T9V6)

Pathway: lipoprotein biosynthesis (signal peptide cleavage) (protein modification) in Brevibacterium siliguriense.
